# Folate biosynthesis - Trichoderma reesei RUT C-30
KEGG pathway trr00790
Organism: Trichoderma reesei RUT C-30 (Eukaryotes > Fungi > Ascomycetes > Sordariomycetes)
Projected from a reference pathway through KEGG orthologs, so not all of it need apply to this organism.
Class: Metabolism > Metabolism of cofactors and vitamins

## Tetrahydrofolate biosynthesis, GTP => THF (module M00126, partly present)
1) GTP => Formamidopyrimidine nucleoside triphosphate. GTP + H2O <=> Formamidopyrimidine nucleoside triphosphate (R00428, EC 3.5.4.16). Catalysed by GTP cyclohydrolase IA: M419DRAFT_94575.
2) Formamidopyrimidine nucleoside triphosphate => 2,5-Diaminopyrimidine nucleoside triphosphate. Formamidopyrimidine nucleoside triphosphate + H2O <=> 2,5-Diaminopyrimidine nucleoside triphosphate + Formate (R05046, EC 3.5.4.16). Catalysed by GTP cyclohydrolase IA: M419DRAFT_94575.
3) 2,5-Diaminopyrimidine nucleoside triphosphate <=> 2,5-Diamino-6-(5'-triphosphoryl-3',4'-trihydroxy-2'-oxopentyl)-amino-4-oxopyrimidine (R05048, EC 3.5.4.16). Catalysed by GTP cyclohydrolase IA: M419DRAFT_94575.
4) 2,5-Diamino-6-(5'-triphosphoryl-3',4'-trihydroxy-2'-oxopentyl)-amino-4-oxopyrimidine => 7,8-Dihydroneopterin 3'-triphosphate. 7,8-Dihydroneopterin 3'-triphosphate + H2O <=> 2,5-Diamino-6-(5'-triphosphoryl-3',4'-trihydroxy-2'-oxopentyl)-amino-4-oxopyrimidine (R04639, EC 3.5.4.16). Catalysed by GTP cyclohydrolase IA: M419DRAFT_94575.
5) 7,8-Dihydroneopterin 3'-triphosphate => Dihydroneopterin phosphate. Reaction R04638. No gene is listed for this step.
6) Dihydroneopterin phosphate => 7,8-Dihydroneopterin. Reaction R04621. No gene is listed for this step.
* Alternative to steps 5-6: 7,8-Dihydroneopterin 3'-triphosphate => 7,8-Dihydroneopterin. 7,8-Dihydroneopterin 3'-triphosphate + 3 H2O <=> 7,8-Dihydroneopterin + 3 Orthophosphate (R04620, EC 3.1.3.1). Catalysed by alkaline phosphatase: M419DRAFT_128306; alkaline phosphatase D: M419DRAFT_98137.
7) 7,8-Dihydroneopterin => 6-(Hydroxymethyl)-7,8-dihydropterin. Reaction R03504. No gene is listed for this step.
8) 6-(Hydroxymethyl)-7,8-dihydropterin => 6-Hydroxymethyl-7,8-dihydropterin diphosphate. ATP + 6-(Hydroxymethyl)-7,8-dihydropterin <=> AMP + 6-Hydroxymethyl-7,8-dihydropterin diphosphate (R03503, EC 2.7.6.3). Catalysed by 2-amino-4-hydroxy-6-hydroxymethyldihydropteridine diphosphokinase / dihydropteroate synthase: M419DRAFT_5799.
9) From the product of step 7: 6-(Hydroxymethyl)-7,8-dihydropterin => Dihydropteroate. 6-(Hydroxymethyl)-7,8-dihydropterin + 4-Aminobenzoate <=> Dihydropteroate + H2O (R03066, EC 2.5.1.15). Catalysed by 2-amino-4-hydroxy-6-hydroxymethyldihydropteridine diphosphokinase / dihydropteroate synthase: M419DRAFT_5799.
10) From the product of step 8: 6-Hydroxymethyl-7,8-dihydropterin diphosphate => Dihydropteroate. 6-Hydroxymethyl-7,8-dihydropterin diphosphate + 4-Aminobenzoate <=> Diphosphate + Dihydropteroate (R03067, EC 2.5.1.15). Catalysed by 2-amino-4-hydroxy-6-hydroxymethyldihydropteridine diphosphokinase / dihydropteroate synthase: M419DRAFT_5799.
11) Dihydropteroate => Dihydrofolate. ATP + Dihydropteroate + L-Glutamate <=> ADP + Orthophosphate + Dihydrofolate (R02237, EC 6.3.2.12, 6.3.2.17). Catalysed by folylpolyglutamate synthase: M419DRAFT_131025, M419DRAFT_36344; dihydrofolate synthase: M419DRAFT_12013.
12) Dihydrofolate <=> Tetrahydrofolate. Tetrahydrofolate + NAD+ <=> Dihydrofolate + NADH + H+ (R00936, EC 1.5.1.3). Catalysed by dihydrofolate reductase: M419DRAFT_71055. Alternatively: Tetrahydrofolate + NADP+ <=> Dihydrofolate + NADPH + H+ (R00939, EC 1.5.1.3). Catalysed by dihydrofolate reductase: M419DRAFT_71055.

## Molybdenum cofactor biosynthesis, GTP => molybdenum cofactor (module M00880, partly present)
1) GTP => (8S)-3',8-Cyclo-7,8-dihydroguanosine 5'-triphosphate. GTP + S-Adenosyl-L-methionine + Reduced acceptor <=> (8S)-3',8-Cyclo-7,8-dihydroguanosine 5'-triphosphate + 5'-Deoxyadenosine + L-Methionine + Acceptor (R09394, EC 4.1.99.22). Catalysed by GTP 3',8-cyclase: M419DRAFT_75107.
2) (8S)-3',8-Cyclo-7,8-dihydroguanosine 5'-triphosphate => Precursor Z. Reaction R11372. No gene is listed for this step.
3) Precursor Z => Molybdopterin. Precursor Z + 2 Thiocarboxy-[sulfur-carrier protein] <=> Molybdopterin + 2 Sulfur-carrier protein (R09395, EC 2.8.1.12). Catalysed by molybdopterin synthase catalytic subunit: M419DRAFT_37319.
4) Molybdopterin => Adenylated molybdopterin. ATP + Molybdopterin <=> Diphosphate + Adenylated molybdopterin (R09726, EC 2.7.7.75). Catalysed by gephyrin: M419DRAFT_98744.
5) Adenylated molybdopterin => Molybdoenzyme molybdenum cofactor. Adenylated molybdopterin + Molybdate <=> Molybdoenzyme molybdenum cofactor + AMP + H2O (R09735, EC 2.10.1.1). Catalysed by gephyrin: M419DRAFT_98744.

## Further reactions
* GTP => 2,5-Diamino-6-(5-phospho-D-ribosylamino)pyrimidin-4(3H)-one. GTP + 4 H2O <=> Formate + 2,5-Diamino-6-(5-phospho-D-ribosylamino)pyrimidin-4(3H)-one + 2 Orthophosphate (R00425, EC 3.5.4.25). Catalysed by GTP cyclohydrolase II: M419DRAFT_103697.
* Dihydrofolate <=> Folate. Dihydrofolate + NAD+ <=> Folate + NADH + H+ (R02235, EC 1.5.1.3). Catalysed by dihydrofolate reductase: M419DRAFT_71055.
* Folate => Tetrahydrofolate. Tetrahydrofolate + 2 NAD+ <=> Folate + 2 NADH + 2 H+ (R00937, EC 1.5.1.3). Catalysed by dihydrofolate reductase: M419DRAFT_71055.
* Tetrahydrofolate <=> THF-L-glutamate. ATP + Tetrahydrofolate + L-Glutamate <=> ADP + Orthophosphate + THF-L-glutamate (R00942, EC 6.3.2.17). Catalysed by folylpolyglutamate synthase: M419DRAFT_131025, M419DRAFT_36344.
* Folate => Tetrahydrofolate. Tetrahydrofolate + 2 NADP+ <=> Folate + 2 NADPH + 2 H+ (R00940, EC 1.5.1.3). Catalysed by dihydrofolate reductase: M419DRAFT_71055.
* Dihydrofolate <=> Folate. Dihydrofolate + NADP+ <=> Folate + NADPH + H+ (R02236, EC 1.5.1.3). Catalysed by dihydrofolate reductase: M419DRAFT_71055.
* 4a-Hydroxytetrahydrobiopterin => Dihydrobiopterin. 4a-Hydroxytetrahydrobiopterin <=> Dihydrobiopterin + H2O (R04734, EC 4.2.1.96). Catalysed by 4a-hydroxytetrahydrobiopterin dehydratase: M419DRAFT_32670.
* 7,8-Dihydrobiopterin => Tetrahydrobiopterin. Tetrahydrobiopterin + NADP+ <=> 7,8-Dihydrobiopterin + NADPH + H+ (R11765, EC 1.5.1.3). Catalysed by dihydrofolate reductase: M419DRAFT_71055.
* Molybdoenzyme molybdenum cofactor => Thio-molybdenum cofactor. Molybdoenzyme molybdenum cofactor + L-Cysteine + Reduced acceptor + H+ <=> Thio-molybdenum cofactor + L-Alanine + H2O + Acceptor (R11583, EC 2.8.1.9). Catalysed by molybdenum cofactor sulfurtransferase: M419DRAFT_72279.
* Chorismate => 4-Amino-4-deoxychorismate. Chorismate + L-Glutamine <=> 4-Amino-4-deoxychorismate + L-Glutamate (R01716, EC 2.6.1.85). Catalysed by para-aminobenzoate synthetase: M419DRAFT_129207.
* 4-Amino-4-deoxychorismate => 4-Aminobenzoate. 4-Amino-4-deoxychorismate <=> 4-Aminobenzoate + Pyruvate (R05553, EC 4.1.3.38). Catalysed by 4-amino-4-deoxychorismate lyase: M419DRAFT_130805, M419DRAFT_26951.
* THF-polyglutamate <=> THF-polyglutamate. ATP + THF-polyglutamate(n) + L-Glutamate <=> ADP + Orthophosphate + THF-polyglutamate(n+1) (R04241, EC 6.3.2.17). Catalysed by folylpolyglutamate synthase: M419DRAFT_131025, M419DRAFT_36344.

## Compounds on the reference map, across all species
GTP; Tetrahydrofolate; 5-Phospho-alpha-D-ribose 1-diphosphate; 4-Hydroxybenzoate; Chorismate; Glycolaldehyde; Dihydrobiopterin; Tetrahydrobiopterin; Dihydrofolate; Folate; 4-Aminobenzoate; Sepiapterin; Dihydropteroate; 5,6,7,8-Tetrahydromethanopterin; 6-(Hydroxymethyl)-7,8-dihydropterin; 2,5-Diamino-6-(5-phospho-D-ribosylamino)pyrimidin-4(3H)-one; Pyrimidodiazepine; 7,8-Dihydrobiopterin; THF-polyglutamate; 6-Pyruvoyltetrahydropterin; 6-Lactoyl-5,6,7,8-tetrahydropterin; 6-Hydroxymethyl-7,8-dihydropterin diphosphate; 7,8-Dihydroneopterin; 7,8-Dihydroneopterin 3'-triphosphate; Formamidopyrimidine nucleoside triphosphate; 2,5-Diaminopyrimidine nucleoside triphosphate; Molybdopterin; Dihydroneopterin phosphate; Neopterin; 7,8-Dihydromethanopterin; 2,5-Diamino-6-(5'-triphosphoryl-3',4'-trihydroxy-2'-oxopentyl)-amino-4-oxopyrimidine; Biopterin; THF-L-glutamate; 4-Amino-4-deoxychorismate; 4a-Hydroxytetrahydrobiopterin; 7-Cyano-7-carbaguanine; 7-Aminomethyl-7-carbaguanine; Molybdoenzyme molybdenum cofactor; Precursor Z; Tetrahydrosarcinapterin; Adenylated molybdopterin; Guanylyl molybdenum cofactor; 6-Carboxy-5,6,7,8-tetrahydropterin; 7-Carboxy-7-carbaguanine; L-threo-Tetrahydrobiopterin; 4-(beta-D-Ribofuranosyl)aniline 5'-phosphate; N-[(7,8-Dihydropterin-6-yl)methyl]-4-(beta-D-ribofuranosyl)aniline 5'-phosphate; 7,8-Dihydroneopterin 2'-phosphate; 7,8-Dihydroneopterin 2',3'-cyclic phosphate; 5,6,7,8-Tetrahydromonapterin; 7,8-Dihydromonapterin; 7,8-Dihydroxanthopterin; 7,8-Dihydromonapterin 3'-triphosphate; 4-(beta-D-Ribofuranosyl)phenol 5'-phosphate; (8S)-3',8-Cyclo-7,8-dihydroguanosine 5'-triphosphate; Cytidylyl molybdenum cofactor; Thio-molybdenum cofactor; 6-(1'-Hydroxy-2'-oxopropyl)-tetrahydropterin

## Related pathways
* Purine metabolism; Phenylalanine, tyrosine and tryptophan biosynthesis; One carbon pool by folate; Methane metabolism
